Organism: Bordetella genomosp. 4. Proteins placed by automatic annotation (unreviewed entries).

Sub-pathway: L-threonine from L-aspartate
Step 1 of 5: aspartate kinase (EC 2.7.2.4). Genes: CAL20_06710 (A0A261UBK7)
  L-aspartate + ATP = 4-phospho-L-aspartate + ADP [RHEA:23776]
Step 2 of 5: aspartate-semialdehyde dehydrogenase (EC 1.2.1.11). Genes: asd (CAL20_15695, A0A261U4F7)
  L-aspartate 4-semialdehyde + phosphate + NADP(+) = 4-phospho-L-aspartate + NADPH + H(+) [RHEA:24284]
Step 4 of 5: homoserine kinase (EC 2.7.1.39). Genes: thrB (CAL20_15750, A0A261U7L1)
  L-homoserine + ATP = O-phospho-L-homoserine + ADP + H(+) [RHEA:13985]

Not placed at a step:
Other members. Genes: CAL20_14440 (A0A261U655)

Pathway: L-threonine biosynthesis (amino-acid biosynthesis) in Bordetella genomosp. 4.
